One subsystem of AGORA2 Enterococcus faecalis ERR2221251, a genome-scale metabolic model of Enterococcus faecalis ERR2221251, version 2.01: 151 reactions and 23 genes (part 1 of 2).

1. 14-methyl-hexa-decanoyl-ACP[acyl-carrier-protein] transferase, EC 2.3.1.180
   14-methyl-hexa-decanoyl-ACP + CoA <-> acyl carrier protein + fa12coa,Anteiso-C17:0 CoA Anteisoheptadecanoyl-CoA  (cytosol)
   Genes: ERR2221251.contigs.RAST.CDS.173

2. 2-methylbutanoyl-CoA[acyl-carrier-protein] transferase, EC 2.3.1.180
   2-methylbutanoyl-CoA(4-) + acyl carrier protein <-> 2-methylbutanoyl-ACP,2-methylbutyryl-ACP + CoA  (cytosol)
   Genes: ERR2221251.contigs.RAST.CDS.173

3. 12-methyl-tetra-decanoyl-ACP[acyl-carrier-protein] transferase, EC 2.3.1.180
   12-methyl-tetra-decanoyl-ACP + CoA <-> acyl carrier protein + fa4coa,Anteiso-C15:0 CoA Anteisopentadecanoyl-CoA  (cytosol)
   Genes: ERR2221251.contigs.RAST.CDS.173

4. 2-methylpropionyl-CoA[acyl-carrier-protein] transferase, EC 2.3.1.180
   acyl carrier protein + isobutyryl-CoA(4-) <-> 2-methylpropionyl-ACP,isobutyryl-ACP + CoA  (cytosol)
   Genes: ERR2221251.contigs.RAST.CDS.173

5. 14-methyl-pentadecanoyl-ACP[acyl-carrier-protein] transferase, EC 2.3.1.180
   14-methyl-pentadecanoyl-ACP + CoA <-> acyl carrier protein + fa6coa,Iso-C16:0 CoA Isohexadecanoyl-CoA  (cytosol)
   Genes: ERR2221251.contigs.RAST.CDS.173

6. 15-methyl-hexa-decanoyl-ACP[acyl-carrier-protein] transferase, EC 2.3.1.180
   15-methyl-hexa-decanoyl-ACP + CoA <-> acyl carrier protein + fa11coa, Iso-C17:0 CoA Isoheptadecanoyl-CoA  (cytosol)
   Genes: ERR2221251.contigs.RAST.CDS.173

7. 13-methyl-tetra-decanoyl-ACP[acyl-carrier-protein] transferase, EC 2.3.1.180
   13-methyl-tetra-decanoyl-ACP + CoA <-> acyl carrier protein + fa3coa,Iso-C15:0 CoA Isopentadecanoyl-CoA  (cytosol)
   Genes: ERR2221251.contigs.RAST.CDS.173

8. 12-methyl-tridecanoyl-ACP[acyl-carrier-protein] transferase, EC 2.3.1.180
   12-methyl-tridecanoyl-ACP + CoA <-> acyl carrier protein + fa1coa,Iso-C14:0 CoA Isotetradecanoyl-CoA  (cytosol)
   Genes: ERR2221251.contigs.RAST.CDS.173

9. 3-methylbutanoyl-CoA[acyl-carrier-protein] transferase, EC 2.3.1.180
   acyl carrier protein + Isovaleryl-CoA <-> 3-methylbutanoyl-ACP,isovaleryl-ACP + CoA  (cytosol)
   Genes: ERR2221251.contigs.RAST.CDS.173

10. hexadecanoyl-ACP[acyl-carrier-protein] transferase, EC 2.3.1.180
   CoA + Palmitoyl-ACP (n-C16:0ACP) <-> acyl carrier protein + Palmitoyl-CoA (n-C16:0CoA)  (cytosol)
   Genes: ERR2221251.contigs.RAST.CDS.173

11. stearyl-ACP[acyl-carrier-protein] transferase, EC 2.3.1.180
   CoA + Octadecanoyl-ACP (n-C18:0ACP) <-> acyl carrier protein + Stearoyl-CoA (n-C18:0CoA)  (cytosol)
   Genes: ERR2221251.contigs.RAST.CDS.173

12. tetradecanoyl-ACP[acyl-carrier-protein] transferase, EC 2.3.1.180
   CoA + Myristoyl-ACP (n-C14:0ACP) <-> acyl carrier protein + Tetradecanoyl-CoA (n-C14:0CoA)  (cytosol)
   Genes: ERR2221251.contigs.RAST.CDS.173

13. myristoyl-1-acylglycerol-3-phosphate O-acyltransferase, EC 2.3.1.51
   1-tetradecanoyl-sn-glycerol 3-phosphate + Tetradecanoyl-CoA (n-C14:0CoA) -> CoA + 1,2-ditetradecanoyl-sn-glycerol 3-phosphate  (cytosol)
   Genes: ERR2221251.contigs.RAST.CDS.1665

14. CDP-diacylglycerol synthetase (n-C14:0), EC 2.7.7.41
   CTP + H+ + 1,2-ditetradecanoyl-sn-glycerol 3-phosphate -> CDP-1,2-ditetradecanoylglycerol + Diphosphate  (cytosol)
   Genes: ERR2221251.contigs.RAST.CDS.2156

15. Phosphatidylglycerol synthase (n-C14:0), EC 2.7.8.5
   CDP-1,2-ditetradecanoylglycerol + Glycerol 3-phosphate -> CMP + H+ + Phosphatidylglycerophosphate (ditetradecanoyl, n-C14:0)  (cytosol)
   Genes: ERR2221251.contigs.RAST.CDS.1463

16. stearoyl-1-acylglycerol-3-phosphate O-acyltransferase, EC 2.3.1.51
   1-octadecanoyl-sn-glycerol 3-phosphate + Stearoyl-CoA (n-C18:0CoA) -> CoA + 1,2-dioctadecanoyl-sn-glycerol 3-phosphate  (cytosol)
   Genes: ERR2221251.contigs.RAST.CDS.1665

17. CDP-diacylglycerol synthetase (n-C18:0), EC 2.7.7.41
   CTP + H+ + 1,2-dioctadecanoyl-sn-glycerol 3-phosphate -> CDP-1,2-dioctadecanoylglycerol + Diphosphate  (cytosol)
   Genes: ERR2221251.contigs.RAST.CDS.2156

18. Phosphatidylglycerol synthase (n-C18:0), EC 2.7.8.5
   CDP-1,2-dioctadecanoylglycerol + Glycerol 3-phosphate -> CMP + H+ + Phosphatidylglycerophosphate (dioctadecanoyl, n-C18:0)  (cytosol)
   Genes: ERR2221251.contigs.RAST.CDS.1463

19. phosphatidylglycerol phosphate phosphatase (n-C18:0), EC 3.1.3.27
   H2O + Phosphatidylglycerophosphate (dioctadecanoyl, n-C18:0) -> Phosphatidylglycerol (dioctadecanoyl, n-C18:0) + phosphate  (cytosol)

20. stearoyl-cardiolipin synthase, EC 2.7.8.-
   2 Phosphatidylglycerol (dioctadecanoyl, n-C18:0) <-> cardiolipin (tetraoctadecanoyl, n-C18:0) + Glycerol  (cytosol)
   Genes: ERR2221251.contigs.RAST.CDS.2645 or ERR2221251.contigs.RAST.CDS.1158

21. myristoyl-cardiolipin synthase, EC 2.7.8.-
   2 Phosphatidylglycerol (ditetradecanoyl, n-C14:0) <-> cardiolipin (tetratetradecanoyl, n-C14:0) + Glycerol  (cytosol)
   Genes: ERR2221251.contigs.RAST.CDS.1158 or ERR2221251.contigs.RAST.CDS.2645

22. palmitoyl-cardiolipin synthase, EC 2.7.8.-
   2 Phosphatidylglycerol (dihexadecanoyl, n-C16:0) <-> cardiolipin (tetrahexadecanoyl, n-C16:0) + Glycerol  (cytosol)
   Genes: ERR2221251.contigs.RAST.CDS.2645 or ERR2221251.contigs.RAST.CDS.1158

23. anteisopentadecanoyl-cardiolipin synthase, EC 2.7.8.-
   2 Phosphatidylglycerol (12-methyl-tetradecanoyl, anteiso-C15) <-> cardiolipin (12-methyl-tetradecanoyl, anteiso-C15) + Glycerol  (cytosol)
   Genes: ERR2221251.contigs.RAST.CDS.2645 or ERR2221251.contigs.RAST.CDS.1158

24. anteisoheptadecanoyl-cardiolipin synthase, EC 2.7.8.-
   2 Phosphatidylglycerol (14-methyl-hexadecanoyl, anteiso-C17) <-> cardiolipin (14-methyl-hexadecanoyl, anteiso-C17) + Glycerol  (cytosol)
   Genes: ERR2221251.contigs.RAST.CDS.2645 or ERR2221251.contigs.RAST.CDS.1158

25. isotetradecanoyl-cardiolipin synthase, EC 2.7.8.-
   2 Phosphatidylglycerol (12-methyltridecanoyl, iso-C14) <-> cardiolipin (12-methyl-tridecanoyl, iso-C14) + Glycerol  (cytosol)
   Genes: ERR2221251.contigs.RAST.CDS.2645 or ERR2221251.contigs.RAST.CDS.1158

26. isopentadecanoyl-cardiolipin synthase, EC 2.7.8.-
   2 Phosphatidylglycerol (13-methyltetradecanoyl, iso-C15) <-> cardiolipin (13-methyl-tetradecanoyl, iso-C15) + Glycerol  (cytosol)
   Genes: ERR2221251.contigs.RAST.CDS.1158 or ERR2221251.contigs.RAST.CDS.2645

27. isohexadecanoyl-cardiolipin synthase, EC 2.7.8.-
   2 Phosphatidylglycerol (14-methylpentadecanoyl, iso-C16) <-> cardiolipin (14-methyl-pentadecanoyl, iso-C16) + Glycerol  (cytosol)
   Genes: ERR2221251.contigs.RAST.CDS.1158 or ERR2221251.contigs.RAST.CDS.2645

28. isoheptadecanoyl-cardiolipin synthase, EC 2.7.8.-
   2 Phosphatidylglycerol (15-methyl-hexadecanoyl, iso-C17) <-> cardiolipin (15-methyl-hexadecanoyl, iso-C17) + Glycerol  (cytosol)
   Genes: ERR2221251.contigs.RAST.CDS.2645 or ERR2221251.contigs.RAST.CDS.1158

29. Glycerol dehydrogenase, EC 1.1.1.6
   Glycerol + NAD+ -> glycerone + H+ + NADH  (cytosol)
   Genes: ERR2221251.contigs.RAST.CDS.1249 or ERR2221251.contigs.RAST.CDS.1248 or ERR2221251.contigs.RAST.CDS.1457 or ERR2221251.contigs.RAST.CDS.2470

30. Glycerol Kinase, EC 2.7.1.30
   ATP + Glycerol -> ADP + Glycerol 3-phosphate + H+  (cytosol)
   Genes: ERR2221251.contigs.RAST.CDS.1778

31. glycerol-3-phosphate acyltransferase (C12:0), EC 2.3.1.15
   Dodecanoyl-ACP (n-C12:0ACP) + Glycerol 3-phosphate -> 1-acyl-sn-glycerol 3-phosphate(2-) + acyl carrier protein  (cytosol)
   Genes: ERR2221251.contigs.RAST.CDS.2677 and ERR2221251.contigs.RAST.CDS.1426

32. 1-tetradecanoyl-sn-glycerol 3-phosphate O-acyltransferase (n-C12:0), EC 2.3.1.51
   1-acyl-sn-glycerol 3-phosphate(2-) + Dodecanoyl-ACP (n-C12:0ACP) -> acyl carrier protein + 1,2-didodecanoyl-sn-glycerol 3-phosphate  (cytosol)
   Genes: ERR2221251.contigs.RAST.CDS.1665

33. CDP-diacylglycerol synthetase (n-C12:0), EC 2.7.7.41
   CTP + H+ + 1,2-didodecanoyl-sn-glycerol 3-phosphate -> CDP-1,2-didodecanoylglycerol + Diphosphate  (cytosol)
   Genes: ERR2221251.contigs.RAST.CDS.2156

34. Phosphatidylglycerol synthase (n-C12:0), EC 2.7.8.5
   CDP-1,2-didodecanoylglycerol + Glycerol 3-phosphate -> CMP + H+ + Phosphatidylglycerophosphate (didodecanoyl, n-C12:0)  (cytosol)
   Genes: ERR2221251.contigs.RAST.CDS.1463

35. Lysophospholipase L1 (2-acylglycerophosphotidate, n-C12:0), EC 3.1.1.5
   1-acyl-sn-glycerol 3-phosphate(2-) + H2O -> laurate + Glycerol 3-phosphate + H+  (cytosol)
   Genes: ERR2221251.contigs.RAST.CDS.639

36. glycerol-3-phosphate acyltransferase (C14:0), EC 2.3.1.15
   Glycerol 3-phosphate + Myristoyl-ACP (n-C14:0ACP) -> 1-tetradecanoyl-sn-glycerol 3-phosphate + acyl carrier protein  (cytosol)
   Genes: ERR2221251.contigs.RAST.CDS.1426 and ERR2221251.contigs.RAST.CDS.2677

37. 1-tetradecanoyl-sn-glycerol 3-phosphate O-acyltransferase (n-C14:0), EC 2.3.1.51
   1-tetradecanoyl-sn-glycerol 3-phosphate + Myristoyl-ACP (n-C14:0ACP) -> acyl carrier protein + 1,2-ditetradecanoyl-sn-glycerol 3-phosphate  (cytosol)
   Genes: ERR2221251.contigs.RAST.CDS.1665

38. Lysophospholipase L1 (2-acylglycerophosphotidate, n-C14:0), EC 3.1.1.5
   1-tetradecanoyl-sn-glycerol 3-phosphate + H2O -> Glycerol 3-phosphate + H+ + tetradecanoate (n-C14:0)  (cytosol)
   Genes: ERR2221251.contigs.RAST.CDS.639

39. glycerol-3-phosphate acyltransferase (C14:1), EC 2.3.1.15
   Glycerol 3-phosphate + cis-tetradec-7-enoyl-[acyl-carrier protein] (n-C14:1) -> 1-tetradec-7-enoyl-sn-glycerol 3-phosphate + acyl carrier protein  (cytosol)
   Genes: ERR2221251.contigs.RAST.CDS.2677 and ERR2221251.contigs.RAST.CDS.1426

40. 1-tetradec-7-enoyl-sn-glycerol 3-phosphate O-acyltransferase (n-C14:1), EC 2.3.1.51
   1-tetradec-7-enoyl-sn-glycerol 3-phosphate + cis-tetradec-7-enoyl-[acyl-carrier protein] (n-C14:1) -> acyl carrier protein + 1,2-ditetradec-7-enoyl-sn-glycerol 3-phosphate  (cytosol)
   Genes: ERR2221251.contigs.RAST.CDS.1665

41. CDP-diacylglycerol synthetase (n-C14:1), EC 2.7.7.41
   CTP + H+ + 1,2-ditetradec-7-enoyl-sn-glycerol 3-phosphate -> CDP-1,2-ditetradec-7-enoylglycerol + Diphosphate  (cytosol)
   Genes: ERR2221251.contigs.RAST.CDS.2156

42. Phosphatidylglycerol synthase (n-C14:1), EC 2.7.8.5
   CDP-1,2-ditetradec-7-enoylglycerol + Glycerol 3-phosphate -> CMP + H+ + Phosphatidylglycerophosphate (ditetradec-7-enoyl, n-C14:1)  (cytosol)
   Genes: ERR2221251.contigs.RAST.CDS.1463

43. Lysophospholipase L1 (2-acylglycerophosphotidate, n-C14:1), EC 3.1.1.5
   1-tetradec-7-enoyl-sn-glycerol 3-phosphate + H2O -> Glycerol 3-phosphate + H+ + tetradecenoate (n-C14:1)  (cytosol)
   Genes: ERR2221251.contigs.RAST.CDS.639

44. glycerol-3-phosphate acyltransferase (C16:0), EC 2.3.1.15
   Glycerol 3-phosphate + Palmitoyl-ACP (n-C16:0ACP) -> 1-hexadecanoyl-sn-glycerol 3-phosphate + acyl carrier protein  (cytosol)
   Genes: ERR2221251.contigs.RAST.CDS.2677 and ERR2221251.contigs.RAST.CDS.1426

45. palmitoyl-1-acylglycerol-3-phosphate O-acyltransferase, EC 2.3.1.51
   1-hexadecanoyl-sn-glycerol 3-phosphate + Palmitoyl-CoA (n-C16:0CoA) -> CoA + 1,2-dihexadecanoyl-sn-glycerol 3-phosphate  (cytosol)
   Genes: ERR2221251.contigs.RAST.CDS.1665

46. CDP-diacylglycerol synthetase (n-C16:0), EC 2.7.7.41
   CTP + H+ + 1,2-dihexadecanoyl-sn-glycerol 3-phosphate -> CDP-1,2-dihexadecanoylglycerol + Diphosphate  (cytosol)
   Genes: ERR2221251.contigs.RAST.CDS.2156

47. Phosphatidylglycerol synthase (n-C16:0), EC 2.7.8.5
   CDP-1,2-dihexadecanoylglycerol + Glycerol 3-phosphate -> CMP + H+ + Phosphatidylglycerophosphate (dihexadecanoyl, n-C16:0)  (cytosol)
   Genes: ERR2221251.contigs.RAST.CDS.1463

48. 1-hexadecanoyl-sn-glycerol 3-phosphate O-acyltransferase (n-C16:0), EC 2.3.1.51
   1-hexadecanoyl-sn-glycerol 3-phosphate + Palmitoyl-ACP (n-C16:0ACP) -> acyl carrier protein + 1,2-dihexadecanoyl-sn-glycerol 3-phosphate  (cytosol)
   Genes: ERR2221251.contigs.RAST.CDS.1665

49. Lysophospholipase L1 (2-acylglycerophosphotidate, n-C16:0), EC 3.1.1.5
   1-hexadecanoyl-sn-glycerol 3-phosphate + H2O -> Glycerol 3-phosphate + H+ + Hexadecanoate (n-C16:0)  (cytosol)
   Genes: ERR2221251.contigs.RAST.CDS.639

50. glycerol-3-phosphate acyltransferase (C16:1), EC 2.3.1.15
   Glycerol 3-phosphate + cis-hexadec-9-enoyl-[acyl-carrier protein] (n-C16:1) -> 1-hexadec-9-enoyl-sn-glycerol 3-phosphate + acyl carrier protein  (cytosol)
   Genes: ERR2221251.contigs.RAST.CDS.1426 and ERR2221251.contigs.RAST.CDS.2677

51. 1-hexadec-7-enoyl-sn-glycerol 3-phosphate O-acyltransferase (n-C16:1), EC 2.3.1.51
   1-hexadec-9-enoyl-sn-glycerol 3-phosphate + cis-hexadec-9-enoyl-[acyl-carrier protein] (n-C16:1) -> acyl carrier protein + 1,2-dihexadec-9-enoyl-sn-glycerol 3-phosphate  (cytosol)
   Genes: ERR2221251.contigs.RAST.CDS.1665

52. CDP-diacylglycerol synthetase (n-C16:1), EC 2.7.7.41
   CTP + H+ + 1,2-dihexadec-9-enoyl-sn-glycerol 3-phosphate -> CDP-1,2-dihexadec-9-enoylglycerol + Diphosphate  (cytosol)
   Genes: ERR2221251.contigs.RAST.CDS.2156

53. Phosphatidylglycerol synthase (n-C16:1), EC 2.7.8.5
   CDP-1,2-dihexadec-9-enoylglycerol + Glycerol 3-phosphate -> CMP + H+ + Phosphatidylglycerophosphate (dihexadec-9-enoyl, n-C16:1)  (cytosol)
   Genes: ERR2221251.contigs.RAST.CDS.1463

54. Lysophospholipase L1 (2-acylglycerophosphotidate, n-C16:1), EC 3.1.1.5
   1-hexadec-9-enoyl-sn-glycerol 3-phosphate + H2O -> Glycerol 3-phosphate + H+ + Hexadecenoate (n-C16:1)  (cytosol)
   Genes: ERR2221251.contigs.RAST.CDS.639

55. glycerol-3-phosphate acyltransferase (C18:0), EC 2.3.1.15
   Glycerol 3-phosphate + Octadecanoyl-ACP (n-C18:0ACP) -> 1-octadecanoyl-sn-glycerol 3-phosphate + acyl carrier protein  (cytosol)
   Genes: ERR2221251.contigs.RAST.CDS.2677 and ERR2221251.contigs.RAST.CDS.1426

56. 1-octadecanoyl-sn-glycerol 3-phosphate O-acyltransferase (n-C18:0), EC 2.3.1.51
   1-octadecanoyl-sn-glycerol 3-phosphate + Octadecanoyl-ACP (n-C18:0ACP) -> acyl carrier protein + 1,2-dioctadecanoyl-sn-glycerol 3-phosphate  (cytosol)
   Genes: ERR2221251.contigs.RAST.CDS.1665

57. Lysophospholipase L1 (2-acylglycerophosphotidate, n-C18:0), EC 3.1.1.5
   1-octadecanoyl-sn-glycerol 3-phosphate + H2O -> Glycerol 3-phosphate + H+ + octadecanoate (n-C18:0)  (cytosol)
   Genes: ERR2221251.contigs.RAST.CDS.639

58. glycerol-3-phosphate acyltransferase (C18:1), EC 2.3.1.15
   Glycerol 3-phosphate + cis-octadec-11-enoyl-[acyl-carrier protein] (n-C18:1) -> 1-octadec-11-enoyl-sn-glycerol 3-phosphate + acyl carrier protein  (cytosol)
   Genes: ERR2221251.contigs.RAST.CDS.2677 and ERR2221251.contigs.RAST.CDS.1426

59. 1-octadec-7-enoyl-sn-glycerol 3-phosphate O-acyltransferase (n-C18:1), EC 2.3.1.51
   1-octadec-11-enoyl-sn-glycerol 3-phosphate + cis-octadec-11-enoyl-[acyl-carrier protein] (n-C18:1) -> acyl carrier protein + 1,2-dioctadec-11-enoyl-sn-glycerol 3-phosphate  (cytosol)
   Genes: ERR2221251.contigs.RAST.CDS.1665

60. CDP-diacylglycerol synthetase (n-C18:1), EC 2.7.7.41
   CTP + H+ + 1,2-dioctadec-11-enoyl-sn-glycerol 3-phosphate -> CDP-1,2-dioctadec-11-enoylglycerol + Diphosphate  (cytosol)
   Genes: ERR2221251.contigs.RAST.CDS.2156

61. Phosphatidylglycerol synthase (n-C18:1), EC 2.7.8.5
   CDP-1,2-dioctadec-11-enoylglycerol + Glycerol 3-phosphate -> CMP + H+ + Phosphatidylglycerophosphate (dioctadec-11-enoyl, n-C18:1)  (cytosol)
   Genes: ERR2221251.contigs.RAST.CDS.1463

62. Lysophospholipase L1 (2-acylglycerophosphotidate, n-C18:1), EC 3.1.1.5
   1-octadec-11-enoyl-sn-glycerol 3-phosphate + H2O -> Glycerol 3-phosphate + H+ + octadecenoate (n-C18:1)  (cytosol)
   Genes: ERR2221251.contigs.RAST.CDS.639

63. anteisopentadecanoyl-glycerol-3-phosphate O-acyltransferase, EC 2.3.1.15
   fa4coa,Anteiso-C15:0 CoA Anteisopentadecanoyl-CoA + Glycerol 3-phosphate + H+ -> 1-anteisopentadecanoyl-sn-glycerol 3-phosphate (12-methyl-tetradecanoyl, anteiso-C15) + CoA  (cytosol)
   Genes: ERR2221251.contigs.RAST.CDS.1426 and ERR2221251.contigs.RAST.CDS.2677

64. anteisopentadecanoyl-1-acylglycerol-3-phosphate O-acyltransferase, EC 2.3.1.51
   1-anteisopentadecanoyl-sn-glycerol 3-phosphate (12-methyl-tetradecanoyl, anteiso-C15) + fa4coa,Anteiso-C15:0 CoA Anteisopentadecanoyl-CoA -> CoA + H+ + 1,2-dianteisopentadecanoyl-sn-glycerol 3-phosphate (12-methyl-tetradecanoyl, anteiso-C15)  (cytosol)
   Genes: ERR2221251.contigs.RAST.CDS.1665

65. anteisopentadecanoyl-phosphatidate cytidylyltransferase, EC 2.7.7.41
   CTP + H+ + 1,2-dianteisopentadecanoyl-sn-glycerol 3-phosphate (12-methyl-tetradecanoyl, anteiso-C15) -> CDP-1,2-dianteisopentadecanoylglycerol (12-methyl-tetradecanoyl, anteiso-C15) + Diphosphate  (cytosol)
   Genes: ERR2221251.contigs.RAST.CDS.2156

66. anteisopentadecanoyl-CDPdiacylglycerolsn-glycerol-3-phosphate 3-phosphatidyltransferase, EC 2.7.8.5
   CDP-1,2-dianteisopentadecanoylglycerol (12-methyl-tetradecanoyl, anteiso-C15) + Glycerol 3-phosphate -> CMP + H+ + Phosphatidylglycerophosphate (12-methyl-tetradecanoyl, anteiso-C15)  (cytosol)
   Genes: ERR2221251.contigs.RAST.CDS.1463

67. anteisoheptadecanoyl-glycerol-3-phosphate O-acyltransferase, EC 2.3.1.15
   fa12coa,Anteiso-C17:0 CoA Anteisoheptadecanoyl-CoA + Glycerol 3-phosphate -> 1-anteisoheptadecanoyl-sn-glycerol 3-phosphate (14-methyl-hexadecanoyl, anteiso-C17) + CoA  (cytosol)
   Genes: ERR2221251.contigs.RAST.CDS.2677 and ERR2221251.contigs.RAST.CDS.1426

68. anteisoheptadecanoyl-1-acylglycerol-3-phosphate O-acyltransferase, EC 2.3.1.51
   1-anteisoheptadecanoyl-sn-glycerol 3-phosphate (14-methyl-hexadecanoyl, anteiso-C17) + fa12coa,Anteiso-C17:0 CoA Anteisoheptadecanoyl-CoA -> CoA + 1,2-dianteisoheptadecanoyl-sn-glycerol 3-phosphate (14-methyl-hexadecanoyl, anteiso-C17)  (cytosol)
   Genes: ERR2221251.contigs.RAST.CDS.1665

69. anteisoheptadecanoyl-phosphatidate cytidylyltransferase, EC 2.7.7.41
   CTP + H+ + 1,2-dianteisoheptadecanoyl-sn-glycerol 3-phosphate (14-methyl-hexadecanoyl, anteiso-C17) -> CDP-1,2-dianteisoheptadecanoylglycerol (14-methyl-hexadecanoyl, anteiso-C17) + Diphosphate  (cytosol)
   Genes: ERR2221251.contigs.RAST.CDS.2156

70. anteisoheptadecanoyl-CDPdiacylglycerolsn-glycerol-3-phosphate 3-phosphatidyltransferase, EC 2.7.8.5
   CDP-1,2-dianteisoheptadecanoylglycerol (14-methyl-hexadecanoyl, anteiso-C17) + Glycerol 3-phosphate -> CMP + H+ + Phosphatidylglycerophosphate (14-methyl-hexadecanoyl, anteiso-C17)  (cytosol)
   Genes: ERR2221251.contigs.RAST.CDS.1463

71. anteisoheptadecanoyl-Phosphatidylglycerophosphate phosphohydrolase, EC 3.1.3.27
   H2O + Phosphatidylglycerophosphate (14-methyl-hexadecanoyl, anteiso-C17) -> Phosphatidylglycerol (14-methyl-hexadecanoyl, anteiso-C17) + phosphate  (cytosol)

72. anteisoheptadecanoyl-CDPdiacylglycerol-serine O-phosphatidyltransferase, EC 2.7.8.8
   CDP-1,2-dianteisoheptadecanoylglycerol (14-methyl-hexadecanoyl, anteiso-C17) + L-serine -> CMP + H+ + Phosphatidylserine (14-methyl-hexadecanoyl, anteiso-C17)  (cytosol)

73. anteisoheptadecanoyl-phosphatidylserine decarboxylase, EC 4.1.1.65
   H+ + Phosphatidylserine (14-methyl-hexadecanoyl, anteiso-C17) -> CO2 + Phosphatidylethanolamine (14-methyl-hexadecanoyl, anteiso-C17)  (cytosol)

74. isotetradecanoyl-glycerol-3-phosphate O-acyltransferase, EC 2.3.1.15
   Glycerol 3-phosphate + H+ + fa1coa,Iso-C14:0 CoA Isotetradecanoyl-CoA -> 1-isotetradecanoyl-sn-glycerol 3-phosphate (12-methyl-tridecanoyl, iso-C14) + CoA  (cytosol)
   Genes: ERR2221251.contigs.RAST.CDS.1426 and ERR2221251.contigs.RAST.CDS.2677

75. isotetradecanoyl-1-acylglycerol-3-phosphate O-acyltransferase, EC 2.3.1.51
   1-isotetradecanoyl-sn-glycerol 3-phosphate (12-methyl-tridecanoyl, iso-C14) + fa1coa,Iso-C14:0 CoA Isotetradecanoyl-CoA -> CoA + H+ + 1,2-diisotetradecanoyl-sn-glycerol 3-phosphate (12-methyl-tridecanoyl, iso-C14)  (cytosol)
   Genes: ERR2221251.contigs.RAST.CDS.1665

Subsystem: Glycerophospholipid metabolism